A KEGG organism pathway
Organism: Thiolapillus brandeum (Prokaryotes > Bacteria > other Gammaproteobacteria > Thiolapillus)
The steps and any description are KEGG's general ones. This genome's genes are matched to them by orthology.

[Reactions]
* 1-Hydroxymethylnaphthalene => 1-Naphthaldehyde. 1-Hydroxymethylnaphthalene + NAD+ <=> 1-Naphthaldehyde + NADH + H+ (R06917, EC 1.1.1.1). Catalysed by S-(hydroxymethyl)glutathione dehydrogenase / alcohol dehydrogenase: TBH_C0219; alcohol dehydrogenase, propanol-preferring: TBH_C2174.
* (2-Naphthyl)methanol => 2-Naphthaldehyde. (2-Naphthyl)methanol + NAD+ <=> 2-Naphthaldehyde + NADH + H+ (R06927, EC 1.1.1.1). Catalysed by S-(hydroxymethyl)glutathione dehydrogenase / alcohol dehydrogenase: TBH_C0219; alcohol dehydrogenase, propanol-preferring: TBH_C2174.

This pathway is Naphthalene degradation - Thiolapillus brandeum.
KEGG pathway tbn00626
Class: Metabolism > Xenobiotics biodegradation and metabolism
